Organism: Candidatus Tachikawaea gelatinosa. Proteins placed by automatic annotation (unreviewed entries).

Sub-pathway: glycine from L-serine
Step 1 of 1: glycine hydroxymethyltransferase (EC 2.1.2.1). Genes: glyA (TGUWTKB_3120, A0A090AQC5)
  (6R)-5,10-methylene-5,6,7,8-tetrahydrofolate + glycine + H2O = (6S)-5,6,7,8-tetrahydrofolate + L-serine [RHEA:15481]

Pathway: glycine biosynthesis (amino-acid biosynthesis) in Candidatus Tachikawaea gelatinosa.
